A KEGG organism pathway
Organism: Streptomyces venezuelae (Prokaryotes > Bacteria > Actinomycetota > Streptomyces)
Projected from a reference pathway through KEGG orthologs, so not all of it need apply to this organism.

Reaction sequence 1:
1. alpha-D-Glucose => alpha-D-Glucose 6-phosphate. ATP + alpha-D-Glucose <=> ADP + alpha-D-Glucose 6-phosphate (R01786, EC 2.7.1.2). Catalysed by glucokinase: SVEN_0718, SVEN_1786, SVEN_4038, SVEN_6125, SVEN_6892. Alternatively: Polyphosphate + alpha-D-Glucose <=> Polyphosphate + alpha-D-Glucose 6-phosphate (R02189, EC 2.7.1.63). Catalysed by polyphosphate glucokinase: SVEN_4723.
2. alpha-D-Glucose 6-phosphate <=> D-Fructose 6-phosphate (R13199, EC 5.3.1.9). Catalysed by glucose-6-phosphate isomerase: SVEN_1571.
3. D-Fructose 6-phosphate => D-Fructose 1,6-bisphosphate. ATP + D-Fructose 6-phosphate <=> ADP + D-Fructose 1,6-bisphosphate (R00756, EC 2.7.1.11). Catalysed by ATP-dependent phosphofructokinase / diphosphate-dependent phosphofructokinase: SVEN_0823, SVEN_5078.
4. D-Fructose 1,6-bisphosphate <=> Glycerone phosphate + D-Glyceraldehyde 3-phosphate (R01068, EC 4.1.2.13). Catalysed by fructose-bisphosphate aldolase, class II: SVEN_3414, SVEN_7329.
5. Glycerone phosphate <=> D-Glyceraldehyde 3-phosphate. D-Glyceraldehyde 3-phosphate <=> Glycerone phosphate (R01015, EC 5.3.1.1). Catalysed by triosephosphate isomerase (TIM): SVEN_1574.
6. D-Glyceraldehyde 3-phosphate <=> 3-Phospho-D-glyceroyl phosphate. D-Glyceraldehyde 3-phosphate + Orthophosphate + NAD+ <=> 3-Phospho-D-glyceroyl phosphate + NADH + H+ (R01061, EC 1.2.1.12). Catalysed by glyceraldehyde 3-phosphate dehydrogenase (phosphorylating): SVEN_0459, SVEN_1576, SVEN_7344.
7. 3-Phospho-D-glyceroyl phosphate <=> 3-Phospho-D-glycerate. ATP + 3-Phospho-D-glycerate <=> ADP + 3-Phospho-D-glyceroyl phosphate (R01512, EC 2.7.2.3). Catalysed by phosphoglycerate kinase: SVEN_1575.
8. 3-Phospho-D-glycerate <=> 2-Phospho-D-glycerate. 2-Phospho-D-glycerate <=> 3-Phospho-D-glycerate (R01518, EC 5.4.2.11). Catalysed by 2,3-bisphosphoglycerate-dependent phosphoglycerate mutase: SVEN_3958.
9. 2-Phospho-D-glycerate <=> Phosphoenolpyruvate. 2-Phospho-D-glycerate <=> Phosphoenolpyruvate + H2O (R00658, EC 4.2.1.11). Catalysed by enolase 1/2/3: SVEN_2899, SVEN_6040.
10. Phosphoenolpyruvate => Pyruvate. ATP + Pyruvate <=> ADP + Phosphoenolpyruvate (R00200, EC 2.7.1.40). Catalysed by pyruvate kinase: SVEN_1640, SVEN_5075.

Reaction sequence 2:
1. Oxaloacetate => Phosphoenolpyruvate. GTP + Oxaloacetate <=> GDP + Phosphoenolpyruvate + CO2 (R00431, EC 4.1.1.32). Catalysed by phosphoenolpyruvate carboxykinase (GTP): SVEN_4658. Alternatively: ITP + Oxaloacetate <=> IDP + Phosphoenolpyruvate + CO2 (R00726, EC 4.1.1.32). Catalysed by phosphoenolpyruvate carboxykinase (GTP): SVEN_4658.
2. Phosphoenolpyruvate <=> 2-Phospho-D-glycerate. Reaction R00658 (SVEN_2899, SVEN_6040), as in step 9 of reaction sequence 1.
3. 2-Phospho-D-glycerate <=> 3-Phospho-D-glycerate. Reaction R01518 (SVEN_3958), as in step 8 of reaction sequence 1.
4. 3-Phospho-D-glycerate <=> 3-Phospho-D-glyceroyl phosphate. Reaction R01512 (SVEN_1575), as in step 7 of reaction sequence 1.
5. 3-Phospho-D-glyceroyl phosphate <=> D-Glyceraldehyde 3-phosphate. Reaction R01061 (SVEN_0459, SVEN_1576, SVEN_7344), as in step 6 of reaction sequence 1.
6. D-Glyceraldehyde 3-phosphate <=> Glycerone phosphate. Reaction R01015 (SVEN_1574), as in step 5 of reaction sequence 1.
7. Glycerone phosphate + D-Glyceraldehyde 3-phosphate <=> D-Fructose 1,6-bisphosphate. Reaction R01068 (SVEN_3414, SVEN_7329), as in step 4 of reaction sequence 1.
8. D-Fructose 1,6-bisphosphate => D-Fructose 6-phosphate. D-Fructose 1,6-bisphosphate + H2O <=> D-Fructose 6-phosphate + Orthophosphate (R00762, EC 3.1.3.11). Catalysed by fructose-1,6-bisphosphatase II: SVEN_4716.

Reaction sequence 3:
1. Pyruvate + Thiamin diphosphate => 2-(alpha-Hydroxyethyl)thiamine diphosphate. Pyruvate + Thiamin diphosphate <=> 2-(alpha-Hydroxyethyl)thiamine diphosphate + CO2 (R00014, EC 1.2.4.1). Catalysed by pyruvate dehydrogenase E1 component: SVEN_1845, SVEN_2185.
2. 2-(alpha-Hydroxyethyl)thiamine diphosphate + Enzyme N6-(lipoyl)lysine <=> [Dihydrolipoyllysine-residue acetyltransferase] S-acetyldihydrolipoyllysine + Thiamin diphosphate (R03270, EC 1.2.4.1). Catalysed by pyruvate dehydrogenase E1 component: SVEN_1845, SVEN_2185.
3. [Dihydrolipoyllysine-residue acetyltransferase] S-acetyldihydrolipoyllysine <=> Acetyl-CoA + Enzyme N6-(dihydrolipoyl)lysine. Acetyl-CoA + Enzyme N6-(dihydrolipoyl)lysine <=> CoA + [Dihydrolipoyllysine-residue acetyltransferase] S-acetyldihydrolipoyllysine (R02569, EC 2.3.1.12). Catalysed by pyruvate dehydrogenase E2 component (dihydrolipoyllysine-residue acetyltransferase): SVEN_1843.
Alternative to steps 1-3: Pyruvate => Acetyl-CoA. Pyruvate + CoA + NAD+ <=> Acetyl-CoA + CO2 + NADH + H+ (R00209, EC 1.2.1.104). Catalysed by pyruvate dehydrogenase E1 component: SVEN_1845, SVEN_2185; dihydrolipoyl dehydrogenase: SVEN_1842, SVEN_3731; pyruvate dehydrogenase E2 component (dihydrolipoyllysine-residue acetyltransferase): SVEN_1843. Alternatively: 2 Reduced ferredoxin + Acetyl-CoA + CO2 + 2 H+ <=> 2 Oxidized ferredoxin + Pyruvate + CoA (R01196, EC 1.2.7.11). Catalysed by 2-oxoglutarate/2-oxoacid ferredoxin oxidoreductase subunit alpha: SVEN_4304; 2-oxoglutarate/2-oxoacid ferredoxin oxidoreductase subunit beta: SVEN_4303.
4. Enzyme N6-(dihydrolipoyl)lysine <=> Enzyme N6-(lipoyl)lysine. Enzyme N6-(dihydrolipoyl)lysine + NAD+ <=> Enzyme N6-(lipoyl)lysine + NADH + H+ (R07618, EC 1.8.1.4). Catalysed by dihydrolipoyl dehydrogenase: SVEN_1842, SVEN_3731.

Further reactions:
alpha-D-Glucose <=> beta-D-Glucose (R01602, EC 5.1.3.3). Catalysed by aldose 1-epimerase: SVEN_3416, SVEN_6723.
beta-D-Glucose => beta-D-Glucose 6-phosphate. ATP + beta-D-Glucose <=> ADP + beta-D-Glucose 6-phosphate (R01600, EC 2.7.1.2). Catalysed by glucokinase: SVEN_0718, SVEN_1786, SVEN_4038, SVEN_6125, SVEN_6892.
beta-D-Glucose => beta-D-Glucose 6-phosphate. Polyphosphate + beta-D-Glucose <=> Polyphosphate + beta-D-Glucose 6-phosphate (R02187, EC 2.7.1.63). Catalysed by polyphosphate glucokinase: SVEN_4723.
alpha-D-Glucose 6-phosphate <=> beta-D-Glucose 6-phosphate (R02739, EC 5.3.1.9). Catalysed by glucose-6-phosphate isomerase: SVEN_1571.
alpha-D-Glucose 6-phosphate <=> beta-D-Fructose 6-phosphate (R02740, EC 5.3.1.9). Catalysed by glucose-6-phosphate isomerase: SVEN_1571.
D-Fructose 6-phosphate <=> D-Fructose 1,6-bisphosphate. Diphosphate + D-Fructose 6-phosphate <=> Orthophosphate + D-Fructose 1,6-bisphosphate (R00764, EC 2.7.1.90). Catalysed by ATP-dependent phosphofructokinase / diphosphate-dependent phosphofructokinase: SVEN_0823, SVEN_5078.
Pyruvate <=> Phosphoenolpyruvate. ATP + Pyruvate + Orthophosphate <=> AMP + Phosphoenolpyruvate + Diphosphate (R00206, EC 2.7.9.1). Catalysed by pyruvate, orthophosphate dikinase: SVEN_2286.
Acetyl-CoA => Acetate. ATP + Acetate + CoA <=> ADP + Acetyl-CoA + Orthophosphate (R00229, EC 6.2.1.13). Catalysed by acetate---CoA ligase (ADP-forming): SVEN_4245, SVEN_5454.
Acetaldehyde <=> Acetate. Acetaldehyde + NAD+ + H2O <=> Acetate + NADH + H+ (R00710, EC 1.2.1.3). Catalysed by aldehyde dehydrogenase (NAD+): SVEN_1322, SVEN_2038, SVEN_3272, SVEN_4580.
Ethanol <=> Acetaldehyde. Ethanol + NADP+ <=> Acetaldehyde + NADPH + H+ (R00746, EC 1.1.1.2). Catalysed by alcohol dehydrogenase (NADP+): SVEN_4608.
Ethanol <=> Acetaldehyde. Ethanol + NAD+ <=> Acetaldehyde + NADH + H+ (R00754, EC 1.1.1.1). Catalysed by S-(hydroxymethyl)glutathione dehydrogenase / alcohol dehydrogenase: SVEN_1321, SVEN_2000, SVEN_6776; acetaldehyde dehydrogenase / alcohol dehydrogenase: Alcohol dehydrogenase (SVEN_1359).
D-Glucose => alpha-D-Glucose 6-phosphate. Protein N(pi)-phospho-L-histidine + D-Glucose <=> Protein histidine + alpha-D-Glucose 6-phosphate (R02738, EC 2.7.1.199). Catalysed by sugar PTS system EIIA component: SVEN_0974.
Salicin => Salicin 6-phosphate. Protein N(pi)-phospho-L-histidine + Salicin <=> Protein histidine + Salicin 6-phosphate (R04394, EC 2.7.1.-). Catalysed by sugar PTS system EIIA component: SVEN_0974.
Salicin 6-phosphate => beta-D-Glucose 6-phosphate. Salicin 6-phosphate + H2O <=> Salicyl alcohol + beta-D-Glucose 6-phosphate (R05134, EC 3.2.1.86). Catalysed by 6-phospho-beta-glucosidase: SVEN_2445, SVEN_6388.
Arbutin => Arbutin 6-phosphate. Protein N(pi)-phospho-L-histidine + Arbutin <=> Protein histidine + Arbutin 6-phosphate (R05132, EC 2.7.1.-). Catalysed by sugar PTS system EIIA component: SVEN_0974.
Arbutin 6-phosphate => beta-D-Glucose 6-phosphate. Arbutin 6-phosphate + H2O <=> Hydroquinone + beta-D-Glucose 6-phosphate (R05133, EC 3.2.1.86). Catalysed by 6-phospho-beta-glucosidase: SVEN_2445, SVEN_6388.

Other genes on the map:
SVEN_3333: acetyl-coenzyme
SVEN_6013: acetyl-coenzyme
SVEN_6077: acetyl-coenzyme

Name of this pathway: Glycolysis / Gluconeogenesis - Streptomyces venezuelae
KEGG pathway sve00010
Class: Metabolism > Carbohydrate metabolism

Modules complete in this genome:
Glycolysis, core module involving three-carbon compounds (M00002)
Gluconeogenesis, oxaloacetate => fructose-6P (M00003)
Glycolysis (Embden-Meyerhof pathway), glucose => pyruvate (M00001)
Pyruvate oxidation, pyruvate => acetyl-CoA (M00307)
